Gut microbiome atlas model msp_0081: Nitrotoluene degradation
Organism: unclassified Prevotella (metagenomic species pangenome msp_0081)
3 reactions.
The model file names no subsystems; reactions are grouped by the subsystem or pathway that their identifiers have in BiGG, VMH, KEGG or MetaCyc, so a group may be only a fragment of its pathway.

reaction | equation | compartment | EC | gene rule | PMID
rxn07804 | 2 NADPH + 2 H+ + Trinitrotoluene => H2O + 2 NADP + 4-Hydroxylamino-2,6-dinitrotoluene | cytosol | 1.-.-.- | - | -
rxn07807 | 2 NADH + 2 H+ + Trinitrotoluene => H2O + 2 NAD + 4-Hydroxylamino-2,6-dinitrotoluene | cytosol | 1.-.-.- | - | -
rxn07832 | 2 NADH + 2 H+ + Trinitrotoluene <=> H2O + 2 NAD + 2-Hydroxylamino-4,6-dinitrotoluene | cytosol | 1.-.-.- | - | -